L-arginine biosynthesis in Intestinimonas butyriciproducens

Class: Amino-acid biosynthesis. Proteins placed by automatic annotation (unreviewed entries).

Sub-pathway: N(2)-acetyl-L-ornithine from L-glutamate
Step 1 of 4: amino-acid N-acetyltransferase (EC 2.3.1.1); glutamate N-acetyltransferase (EC 2.3.1.35). Genes: argJ (IB211_02069c, A0A0S2W552)
  L-glutamate + acetyl-CoA = N-acetyl-L-glutamate + CoA + H(+) [RHEA:24292]
  N(2)-acetyl-L-ornithine + L-glutamate = N-acetyl-L-glutamate + L-ornithine [RHEA:15349]
Step 2 of 4: acetylglutamate kinase (EC 2.7.2.8). Genes: argB (IB211_00151, A0A0S2VZK8), argB (IB211_02067c, A0A0S2W4Z3)
  N-acetyl-L-glutamate + ATP = N-acetyl-L-glutamyl 5-phosphate + ADP [RHEA:14629]
Step 3 of 4: N-acetyl-gamma-glutamyl-phosphate reductase (EC 1.2.1.38). Genes: argC (IB211_02070c, A0A0S2W537)
  N-acetyl-L-glutamate 5-semialdehyde + phosphate + NADP(+) = N-acetyl-L-glutamyl 5-phosphate + NADPH + H(+) [RHEA:21588]

Sub-pathway: carbamoyl phosphate from bicarbonate
Step 1 of 1: carbamoyl-phosphate synthase (glutamine-hydrolyzing) (EC 6.3.5.5). Genes: carA (IB211_01842c, A0A0S2W4H7)
  hydrogencarbonate + L-glutamine + 2 ATP + H2O = carbamoyl phosphate + L-glutamate + 2 ADP + phosphate + 2 H(+) [RHEA:18633]
  L-glutamine + H2O = L-glutamate + NH4(+) [RHEA:15889]
Step 1 of 1: carbamoyl-phosphate synthase (glutamine-hydrolyzing) (EC 6.3.5.5); carbamoyl-phosphate synthase (ammonia) (EC 6.3.4.16). Genes: carB (IB211_01841c, A0A0S2W4D0)
  hydrogencarbonate + L-glutamine + 2 ATP + H2O = carbamoyl phosphate + L-glutamate + 2 ADP + phosphate + 2 H(+) [RHEA:18633]
  hydrogencarbonate + NH4(+) + 2 ATP = carbamoyl phosphate + 2 ADP + phosphate + 2 H(+) [RHEA:18029]

Sub-pathway: L-arginine from L-ornithine and carbamoyl phosphate
Step 2 of 3: argininosuccinate synthase (EC 6.3.4.5). Genes: argG (IB211_02072c, A0A0S2W5A6)
  L-citrulline + L-aspartate + ATP = 2-(N(omega)-L-arginino)succinate + AMP + diphosphate + H(+) [RHEA:10932]
Step 3 of 3: argininosuccinate lyase (EC 4.3.2.1). Genes: argH (IB211_02071c, A0A0S2W551)
  2-(N(omega)-L-arginino)succinate = fumarate + L-arginine [RHEA:24020]

Not placed at a step:
Other members. Genes: argR (IB211_01688c, A0A0S2W497)
